Pentose phosphate pathway in Pterocles burchelli

Class: Carbohydrate degradation. Proteins placed by automatic annotation (unreviewed entries).

Sub-pathway: D-glyceraldehyde 3-phosphate and beta-D-fructose 6-phosphate from D-ribose 5-phosphate and D-xylulose 5-phosphate (non-oxidative stage)
Step 2 of 3: transaldolase (EC 2.2.1.2). Genes: Taldo1 (PTEBUR_R09538, A0A7K5Z083)
  D-sedoheptulose 7-phosphate + D-glyceraldehyde 3-phosphate = D-erythrose 4-phosphate + beta-D-fructose 6-phosphate [RHEA:17053]

Sub-pathway: D-ribulose 5-phosphate from D-glucose 6-phosphate (oxidative stage)
Step 2 of 3: 6-phosphogluconolactonase (EC 3.1.1.31); glucose-6-phosphate dehydrogenase (NADP(+)) (EC 1.1.1.49); glucose-6-phosphate dehydrogenase [NAD(P)(+)] (EC 1.1.1.363); glucose 1-dehydrogenase [NAD(P)(+)] (EC 1.1.1.47). Genes: H6pd (PTEBUR_R10336, A0A7K5YDI4)
  6-phospho-D-glucono-1,5-lactone + H2O = 6-phospho-D-gluconate + H(+) [RHEA:12556]
  D-glucose 6-phosphate + NADP(+) = 6-phospho-D-glucono-1,5-lactone + NADPH + H(+) [RHEA:15841]
  D-glucose 6-phosphate + NAD(+) = 6-phospho-D-glucono-1,5-lactone + NADH + H(+) [RHEA:38215]
  2-deoxy-D-glucose 6-phosphate + NAD(+) = 2-deoxy-6-phospho-D-glucono-1,5-lactone + NADH + H(+) [RHEA:62064]
  D-galactose 6-phosphate + NAD(+) = 6-phospho-D-galactono-1,5-lactone + NADH + H(+) [RHEA:62076]
  2-deoxy-D-glucose 6-phosphate + NADP(+) = 2-deoxy-6-phospho-D-glucono-1,5-lactone + NADPH + H(+) [RHEA:62068]
  D-glucose + NADP(+) = D-glucono-1,5-lactone + NADPH + H(+) [RHEA:14405]
  D-glucose + NAD(+) = D-glucono-1,5-lactone + NADH + H(+) [RHEA:14293]
  D-glucose 6-sulfate + NADP(+) = 6-sulfo-D-glucono-1,5-lactone + NADPH + H(+) [RHEA:62080]
  D-galactose 6-phosphate + NADP(+) = 6-phospho-D-galactono-1,5-lactone + NADPH + H(+) [RHEA:62072]
  D-glucosamine 6-phosphate + NADP(+) = 2-amino-2-deoxy-6-phospho-D-glucono-1,5-lactone + NADPH + 2 H(+) [RHEA:62088]
Step 3 of 3: phosphogluconate dehydrogenase (NADP(+)-dependent, decarboxylating) (EC 1.1.1.44). Genes: Pgd (PTEBUR_R10342, A0A7K5YDF6)
  6-phospho-D-gluconate + NADP(+) = D-ribulose 5-phosphate + CO2 + NADPH [RHEA:10116]

Not placed at a step:
Other members. Genes: Rpia (PTEBUR_R08417, A0A7K5YRH8)
